MapMan bin: Photosynthesis > photophosphorylation > chlororespiration > NADH dehydrogenase-like (NDH) complex > lumen subcomplex L > component PnsL5
Species: Beta vulgaris subsp. vulgaris
Database: MapMan bin assignment (MapMan store resource 534)
Identifier: 1.1.8.1.4.5
Parent bin: Photosynthesis > photophosphorylation > chlororespiration > NADH dehydrogenase-like (NDH) complex > lumen subcomplex L

Genes assigned to this bin (1):
- bv6_150350_icrp
